Malonyl-CoA biosynthesis in Mucilaginibacter paludis DSM 18603

Class: Lipid metabolism. Proteins placed by automatic annotation (unreviewed entries).

Sub-pathway: malonyl-CoA from acetyl-CoA
Step 1 of 1: biotin carboxylase (EC 6.3.4.14). Genes: Mucpa_2698 (H1Y6L8)
  N(6)-biotinyl-L-lysyl-[protein] + hydrogencarbonate + ATP = N(6)-carboxybiotinyl-L-lysyl-[protein] + ADP + phosphate + H(+) [RHEA:13501]
Step 1 of 1: acetyl-CoA carboxytransferase (EC 2.1.3.15). Genes: accD (Mucpa_5839, H1Y7R0), accA (Mucpa_2124, H1YFC5)
  N(6)-carboxybiotinyl-L-lysyl-[protein] + acetyl-CoA = N(6)-biotinyl-L-lysyl-[protein] + malonyl-CoA [RHEA:54728]

Not placed at a step:
Other members. Genes: Mucpa_6361 (H1Y5Z3)
